A KEGG organism pathway
Organism: Kitasatospora hibisci (Prokaryotes > Bacteria > Actinomycetota > Kitasatospora)
The steps and any description are KEGG's general ones. This genome's genes are matched to them by orthology.
Only part of this genome's gene assignments is listed here.

Reactions
- Perillyl aldehyde => Perillic acid. Perillyl aldehyde + H2O + NAD+ <=> Perillic acid + NADH + H+ (R06366, EC 1.2.1.3). Catalysed by aldehyde dehydrogenase (NAD+): ACF9IK_26520.

This pathway is Limonene and pinene degradation - Kitasatospora hibisci.
KEGG pathway knb00903
Class: Metabolism > Metabolism of terpenoids and polyketides
